L-leucine degradation in Eubucco bourcierii

Class: Amino-acid degradation. Proteins placed by automatic annotation (unreviewed entries).

Sub-pathway: (S)-3-hydroxy-3-methylglutaryl-CoA from 3-isovaleryl-CoA
Step 1 of 3: isovaleryl-CoA dehydrogenase (EC 1.3.8.4); short-chain acyl-CoA dehydrogenase (EC 1.3.8.1). Genes: Ivd (EUBBOU_R14163, A0A7K8XXA7)
  3-methylbutanoyl-CoA + oxidized [electron-transfer flavoprotein] + H(+) = 3-methylbut-2-enoyl-CoA + reduced [electron-transfer flavoprotein] [RHEA:12276]
  hexanoyl-CoA + oxidized [electron-transfer flavoprotein] + H(+) = (2E)-hexenoyl-CoA + reduced [electron-transfer flavoprotein] [RHEA:43464]
  pentanoyl-CoA + oxidized [electron-transfer flavoprotein] + H(+) = (2E)-pentenoyl-CoA + reduced [electron-transfer flavoprotein] [RHEA:43456]
  butanoyl-CoA + oxidized [electron-transfer flavoprotein] + H(+) = (2E)-butenoyl-CoA + reduced [electron-transfer flavoprotein] [RHEA:24004]
Step 2 of 3: methylcrotonoyl-CoA carboxylase (EC 6.4.1.4). Genes: Mccc2_0 (EUBBOU_R14240, A0A7K8XVT7), Mccc2_1 (EUBBOU_R07290, A0A7K8Y2S0)
  3-methylbut-2-enoyl-CoA + hydrogencarbonate + ATP = 3-methyl-(2E)-glutaconyl-CoA + ADP + phosphate + H(+) [RHEA:13589]
